Organism: Cucumis sativus L.
Source: MapMan bin assignment (PLAZA 5.0)

Kinase component (1):
CsaV3_7G001280

Kinase co-activator component (1):
CsaV3_3G048750

MapMan bin: DNA damage response > DNA damage sensing and signalling > DNA damage checkpoint activation > ATR-ATRIP DNA damage sensor complex
Identifier: 14.1.3.1
Parent bin: DNA damage response > DNA damage sensing and signalling > DNA damage checkpoint activation
Child terms with annotated genes: DNA damage response > DNA damage sensing and signalling > DNA damage checkpoint activation > ATR-ATRIP DNA damage sensor complex > kinase component ATR (1); DNA damage response > DNA damage sensing and signalling > DNA damage checkpoint activation > ATR-ATRIP DNA damage sensor complex > kinase co-activator component ATRIP (1)
